A KEGG organism pathway
Organism: Grimontia kaedaensis (Prokaryotes > Bacteria > other Gammaproteobacteria > Grimontia)
Genes are placed on KEGG's reference pathway by orthology. The organism may not use every step.

[Reactions]
  3-Oxo-OPC8-CoA => OPC6-CoA. OPC6-CoA + Acetyl-CoA <=> CoA + 3-Oxo-OPC8-CoA (R07891, EC 2.3.1.16). Catalysed by acetyl-CoA acyltransferase: fadA (K6Q96_00070), fadI (K6Q96_04220).
  3-Oxo-OPC6-CoA => OPC4-CoA. OPC4-CoA + Acetyl-CoA <=> CoA + 3-Oxo-OPC6-CoA (R07895, EC 2.3.1.16). Catalysed by acetyl-CoA acyltransferase: fadA, fadI.
  3-Oxo-OPC4-CoA => (+)-7-Isojasmonic acid CoA. (+)-7-Isojasmonic acid CoA + Acetyl-CoA <=> CoA + 3-Oxo-OPC4-CoA (R07899, EC 2.3.1.16). Catalysed by acetyl-CoA acyltransferase: fadA, fadI.
  Phosphatidylcholine => (9Z,12Z,15Z)-Octadecatrienoic acid. Phosphatidylcholine + H2O <=> 1-Acyl-sn-glycero-3-phosphocholine + (9Z,12Z,15Z)-Octadecatrienoic acid (R07859, EC 3.1.1.4). Catalysed by phospholipase A1/A2: K6Q96_19405.
  Phosphatidylcholine => (9Z,12Z,15Z)-Octadecatrienoic acid. Phosphatidylcholine + H2O <=> 2-Acyl-sn-glycero-3-phosphocholine + (9Z,12Z,15Z)-Octadecatrienoic acid (R07860, EC 3.1.1.32). Catalysed by phospholipase A1/A2: K6Q96_19405.

Name of this pathway: alpha-Linolenic acid metabolism - Grimontia kaedaensis
KEGG pathway gkd00592
Class: Metabolism > Lipid metabolism
